FAD biosynthesis in Wohlfahrtiimonas chitiniclastica SH04

Class: Cofactor biosynthesis. Proteins placed by automatic annotation (unreviewed entries).

Sub-pathway: FAD from FMN
Step 1 of 1: FAD synthase (EC 2.7.7.2); riboflavin kinase (EC 2.7.1.26). Genes: F387_00807 (L8XW02)
  FMN + ATP + H(+) = FAD + diphosphate [RHEA:17237]
  riboflavin + ATP = FMN + ADP + H(+) [RHEA:14357]
